NAD biosynthesis in Kozakia baliensis DSM 14400

Genome GCF_001787335.1 (Alphaproteobacteria); 7 of 9 orthologous groups present.

- NadB, Aspartate oxidase (COG0029; EC 1.4.3.16): A0U89_RS09515 (WP_070402963.1, 494 aa)
- NadA, Quinolinate synthase (COG0379; EC 2.5.1.72): A0U89_RS09520 (WP_029606069.1, 328 aa)
- NadC, Nicotinate-nucleotide pyrophosphorylase (COG0157; EC 2.4.2.19): A0U89_RS09510 (WP_070402962.1, 285 aa)
- PncB, Nicotinate phosphoribosyltransferase (COG1488; EC 6.3.4.21): A0U89_RS09215 (WP_070402921.1, 399 aa)
- NadD, Nicotinate mononucleotide adenylyltransferase (COG1057; EC 2.7.7.18): A0U89_RS12340 (WP_169829252.1, 205 aa)
- NadE, NAD+ synthase (COG0171; EC 6.3.1.5): A0U89_RS12450 (WP_083278453.1, 678 aa)
- PncC, Nicotinamide mononucleotide deamidase (COG1546; EC 3.5.1.42): A0U89_RS06695 (WP_070402582.1, 160 aa)
Not found in this genome: NadR (COG1056), NadR3 (COG3172)
